Organism: Trematosphaeria pertusa. Proteins placed by automatic annotation (unreviewed entries).

Other members. Genes: BU26DRAFT_442633 (A0A6A6HQI2), BU26DRAFT_182065 (A0A6A6HSJ5), BU26DRAFT_524531 (A0A6A6HW36), BU26DRAFT_465747 (A0A6A6HYY6), BU26DRAFT_106890 (A0A6A6HZM7), BU26DRAFT_509462 (A0A6A6I0W6), BU26DRAFT_541736 (A0A6A6I803), BU26DRAFT_593057 (A0A6A6II39), BU26DRAFT_479387 (A0A6A6IND3), BU26DRAFT_561954 (A0A6A6IPM2), BU26DRAFT_420214 (A0A6A6ITB3), BU26DRAFT_548348 (A0A6A6IUE0), BU26DRAFT_600150 (A0A6A6IV50), BU26DRAFT_600669 (A0A6A6IX82), BU26DRAFT_527922 (A0A6A6IYE0), BU26DRAFT_412989 (A0A6A6J0V7)

Pathway: glycosylphosphatidylinositol-anchor biosynthesis (glycolipid biosynthesis) in Trematosphaeria pertusa.
